Terpenoid backbone biosynthesis - Faecalibaculum rodentium
KEGG pathway fro00900
Organism: Faecalibaculum rodentium (Prokaryotes > Bacteria > other Bacillota > Faecalibaculum)
Projected from a reference pathway through KEGG orthologs, so not all of it need apply to this organism.
Class: Metabolism > Metabolism of terpenoids and polyketides

Terpenoids, also known as isoprenoids, are a large class of natural products consisting of isoprene (C5) units. There are two biosynthetic pathways, the mevalonate pathway and the non-mevalonate pathway or the MEP/DOXP pathway, for the terpenoid building blocks: isopentenyl diphosphate (IPP) and dimethylallyl diphosphate (DMAPP). The action of prenyltransferases then generates higher-order building blocks: geranyl diphosphate (GPP), farsenyl diphosphate (FPP), and geranylgeranyl diphosphate (GGPP), which are the precursors of monoterpenoids (C10), sesquiterpenoids (C15), and diterpenoids (C20), respectively. Condensation of these building blocks gives rise to the precursors of sterols (C30) and carotenoids (C40). The MEP/DOXP pathway is absent in higher animals and fungi, but in green plants the MEP/DOXP and mevalonate pathways co-exist in separate cellular compartments. The MEP/DOXP pathway, operating in the plastids, is responsible for the formation of essential oil monoterpenes and linalyl acetate, some sesquiterpenes, diterpenes, and carotenoids and phytol. The mevalonate pathway, operating in the cytosol, gives rise to triterpenes, sterols, and most sesquiterpenes.

## C5 isoprenoid biosynthesis, non-mevalonate pathway (module M00096, partly present)
Step 1: D-Glyceraldehyde 3-phosphate + Pyruvate <=> 1-Deoxy-D-xylulose 5-phosphate. Pyruvate + D-Glyceraldehyde 3-phosphate <=> 1-Deoxy-D-xylulose 5-phosphate + CO2 (R05636, EC 2.2.1.7). Catalysed by 1-deoxy-D-xylulose-5-phosphate synthase: AALO17_12390.
Step 2: 1-Deoxy-D-xylulose 5-phosphate => 2-C-Methyl-D-erythritol 4-phosphate. 2-C-Methyl-D-erythritol 4-phosphate + NADP+ <=> 1-Deoxy-D-xylulose 5-phosphate + NADPH + H+ (R05688, EC 1.1.1.267). Catalysed by 1-deoxy-D-xylulose-5-phosphate reductoisomerase: AALO17_07120.
Step 3: 2-C-Methyl-D-erythritol 4-phosphate => 4-(Cytidine 5'-diphospho)-2-C-methyl-D-erythritol. 2-C-Methyl-D-erythritol 4-phosphate + CTP <=> 4-(Cytidine 5'-diphospho)-2-C-methyl-D-erythritol + Diphosphate (R05633, EC 2.7.7.60). Catalysed by 2-C-methyl-D-erythritol 4-phosphate cytidylyltransferase: AALO17_25080.
Step 4: 4-(Cytidine 5'-diphospho)-2-C-methyl-D-erythritol => 2-Phospho-4-(cytidine 5'-diphospho)-2-C-methyl-D-erythritol. 4-(Cytidine 5'-diphospho)-2-C-methyl-D-erythritol + ATP <=> 2-Phospho-4-(cytidine 5'-diphospho)-2-C-methyl-D-erythritol + ADP (R05634, EC 2.7.1.148). Catalysed by 4-diphosphocytidyl-2-C-methyl-D-erythritol kinase: AALO17_27180.
Step 5: 2-Phospho-4-(cytidine 5'-diphospho)-2-C-methyl-D-erythritol => 2-C-Methyl-D-erythritol 2,4-cyclodiphosphate. 2-Phospho-4-(cytidine 5'-diphospho)-2-C-methyl-D-erythritol <=> 2-C-Methyl-D-erythritol 2,4-cyclodiphosphate + CMP (R05637, EC 4.6.1.12). Catalysed by 2-C-methyl-D-erythritol 2,4-cyclodiphosphate synthase: AALO17_04950.
Step 6: 2-C-Methyl-D-erythritol 2,4-cyclodiphosphate => 1-Hydroxy-2-methyl-2-butenyl 4-diphosphate. 2-C-Methyl-D-erythritol 2,4-cyclodiphosphate + 2 Reduced ferredoxin <=> 1-Hydroxy-2-methyl-2-butenyl 4-diphosphate + H2O + 2 Oxidized ferredoxin (R08689, EC 1.17.7.1). Catalysed by (E)-4-hydroxy-3-methylbut-2-enyl-diphosphate synthase: AALO17_11030. Alternatively: 1-Hydroxy-2-methyl-2-butenyl 4-diphosphate + H2O + Oxidized flavodoxin <=> 2-C-Methyl-D-erythritol 2,4-cyclodiphosphate + Reduced flavodoxin (R10859, EC 1.17.7.3). Catalysed by (E)-4-hydroxy-3-methylbut-2-enyl-diphosphate synthase: AALO17_11030.
Step 7: 1-Hydroxy-2-methyl-2-butenyl 4-diphosphate => Isopentenyl diphosphate. 1-Hydroxy-2-methyl-2-butenyl 4-diphosphate + 2 Reduced ferredoxin + 2 H+ <=> Isopentenyl diphosphate + 2 Oxidized ferredoxin + H2O (R05884, EC 1.17.7.4). Catalysed by 4-hydroxy-3-methylbut-2-en-1-yl diphosphate reductase: AALO17_10990.
Step 8: Isopentenyl diphosphate <=> Dimethylallyl diphosphate. Reaction R01123. No gene is listed for this step.

## C10-C20 isoprenoid biosynthesis, bacteria (module M00364, partly present)
Step 1: Dimethylallyl diphosphate + Isopentenyl diphosphate => Geranyl diphosphate. Dimethylallyl diphosphate + Isopentenyl diphosphate <=> Diphosphate + Geranyl diphosphate (R01658, EC 2.5.1.1). Catalysed by geranylgeranyl diphosphate synthase, type II: AALO17_12380.
Step 2: Geranyl diphosphate + Isopentenyl diphosphate => trans,trans-Farnesyl diphosphate. Geranyl diphosphate + Isopentenyl diphosphate <=> Diphosphate + trans,trans-Farnesyl diphosphate (R02003, EC 2.5.1.10). Catalysed by geranylgeranyl diphosphate synthase, type II: AALO17_12380.
Step 3: trans,trans-Farnesyl diphosphate + Isopentenyl diphosphate => Geranylgeranyl diphosphate. trans,trans-Farnesyl diphosphate + Isopentenyl diphosphate <=> Diphosphate + Geranylgeranyl diphosphate (R02061, EC 2.5.1.29). Catalysed by geranylgeranyl diphosphate synthase, type II: AALO17_12380.

## Further reactions
  Acetyl-CoA <=> Acetoacetyl-CoA. 2 Acetyl-CoA <=> CoA + Acetoacetyl-CoA (R00238, EC 2.3.1.9). Catalysed by acetyl-CoA C-acetyltransferase: AALO17_11880.
  1-Hydroxy-2-methyl-2-butenyl 4-diphosphate => Dimethylallyl diphosphate. Dimethylallyl diphosphate + 2 Oxidized ferredoxin + H2O <=> 1-Hydroxy-2-methyl-2-butenyl 4-diphosphate + 2 Reduced ferredoxin + 2 H+ (R08210, EC 1.17.7.4). Catalysed by 4-hydroxy-3-methylbut-2-en-1-yl diphosphate reductase: AALO17_10990.
  trans,trans-Farnesyl diphosphate => di-trans,poly-cis-Undecaprenyl diphosphate. trans,trans-Farnesyl diphosphate + 8 Isopentenyl diphosphate <=> di-trans,poly-cis-Undecaprenyl diphosphate + 8 Diphosphate (R06447, EC 2.5.1.31). Catalysed by undecaprenyl diphosphate synthase: AALO17_09810.

## Compounds on the reference map, across all species
Pyruvate; Acetyl-CoA; D-Glyceraldehyde 3-phosphate; Isopentenyl diphosphate; Dimethylallyl diphosphate; Acetoacetyl-CoA; Geranyl diphosphate; Geranylgeranyl diphosphate; (S)-3-Hydroxy-3-methylglutaryl-CoA; (R)-Mevalonate; trans,trans-Farnesyl diphosphate; (R)-5-Phosphomevalonate; (2E,6E)-Farnesol; (R)-5-Diphosphomevalonate; all-trans-Hexaprenyl diphosphate; cis-1,4-Polyisoprene; 2-trans,6-trans-Farnesal; all-trans-Nonaprenyl diphosphate; all-trans-Octaprenyl diphosphate; all-trans-Heptaprenyl diphosphate; Protein C-terminal S-farnesyl-L-cysteine; di-trans,poly-cis-Undecaprenyl diphosphate; Protein C-terminal S-farnesyl-L-cysteine methyl ester; Phytyl diphosphate; ditrans,polycis-Polyprenyl diphosphate; Polyprenol; 2-C-Methyl-D-erythritol 4-phosphate; 4-(Cytidine 5'-diphospho)-2-C-methyl-D-erythritol; 2-Phospho-4-(cytidine 5'-diphospho)-2-C-methyl-D-erythritol; 1-Deoxy-D-xylulose 5-phosphate; 2-C-Methyl-D-erythritol 2,4-cyclodiphosphate; 1-Hydroxy-2-methyl-2-butenyl 4-diphosphate; Isoprene; 2-cis,6-trans-Farnesyl diphosphate; all-trans-Decaprenyl diphosphate; trans,octacis-Decaprenyl diphosphate; Farnesylcysteine; 2-cis,6-cis-Farnesyl diphosphate; tritrans,heptacis-Undecaprenyl diphosphate; trans,polycis-Polyprenyl diphosphate; S-Farnesyl protein; trans,trans-Farnesyl phosphate; Isopentenyl phosphate; (R)-Mevalonate 3-phosphate; (R)-Mevalonate 3,5-bisphosphate; trans-Anhydromevalonate 5-phosphate

## Related pathways
  Glycolysis / Gluconeogenesis; Cysteine and methionine metabolism
